FAD biosynthesis in Nocardioides immobilis

Class: Cofactor biosynthesis. Proteins placed by automatic annotation (unreviewed entries).

Sub-pathway: FAD from FMN
Step 1 of 1: FAD synthase (EC 2.7.7.2). Genes: D0Z08_16195 (A0A417Y0Q4), D0Z08_00250 (A0A417Y8Q3)
  FMN + ATP + H(+) = FAD + diphosphate [RHEA:17237]
Step 1 of 1: FAD synthase (EC 2.7.7.2); riboflavin kinase (EC 2.7.1.26). Genes: D0Z08_12020 (A0A417Y332)
  FMN + ATP + H(+) = FAD + diphosphate [RHEA:17237]
  riboflavin + ATP = FMN + ADP + H(+) [RHEA:14357]
